Organism: Andreesenella acetica. Proteins placed by automatic annotation (unreviewed entries).

Sub-pathway: 7,8-diaminononanoate from 8-amino-7-oxononanoate (SAM route)
Step 1 of 1: adenosylmethionine--8-amino-7-oxononanoate transaminase (EC 2.6.1.62). Genes: bioA (CACET_c13480, A0A0G3W8Y3)
  (8S)-8-amino-7-oxononanoate + S-adenosyl-L-methionine = S-adenosyl-4-methylsulfanyl-2-oxobutanoate + (7R,8S)-7,8-diammoniononanoate [RHEA:16861]

Sub-pathway: biotin from 7,8-diaminononanoate
Step 1 of 2: dethiobiotin synthase (EC 6.3.3.3). Genes: bioD (CACET_c13470, A0A0D8ICC0)
  (7R,8S)-7,8-diammoniononanoate + CO2 + ATP = (4R,5S)-dethiobiotin + ADP + phosphate + 3 H(+) [RHEA:15805]
  (7R,8S)-8-amino-7-(carboxyamino)nonanoate + ATP = (4R,5S)-dethiobiotin + ADP + phosphate + H(+) [RHEA:63684]
Step 2 of 2: biotin synthase (EC 2.8.1.6). Genes: bioB1 (CACET_c13430, A0A0D8IEV9)
  (4R,5S)-dethiobiotin + (sulfur carrier)-SH + 2 reduced [2Fe-2S]-[ferredoxin] + 2 S-adenosyl-L-methionine = (sulfur carrier)-H + biotin + 2 5'-deoxyadenosine + 2 L-methionine + 2 oxidized [2Fe-2S]-[ferredoxin] [RHEA:22060]

Not placed at a step:
Member: 8-amino-7-oxononanoate synthase (EC 2.3.1.47). Genes: bioF (CACET_c13460, A0A0D8IBS7)
  6-carboxyhexanoyl-[ACP] + L-alanine + H(+) = (8S)-8-amino-7-oxononanoate + holo-[ACP] + CO2 [RHEA:42288]

Pathway: biotin biosynthesis (cofactor biosynthesis) in Andreesenella acetica.
